Glutathione metabolism in Flintibacter faecis

Class: Sulfur metabolism. Proteins placed by automatic annotation (unreviewed entries).

Member: glutathione gamma-glutamate hydrolase (EC 3.4.19.13); gamma-glutamyltransferase (EC 2.3.2.2). Genes: ggt (H8S55_02060, A0A8J6J2V9)
  glutathione + H2O = L-cysteinylglycine + L-glutamate [RHEA:28807]
  an N-terminal (5-L-glutamyl)-[peptide] + an alpha-amino acid = 5-L-glutamyl amino acid + an N-terminal L-alpha-aminoacyl-[peptide] [RHEA:23904]
  an S-substituted glutathione + H2O = an S-substituted L-cysteinylglycine + L-glutamate [RHEA:59468]
